(R)-pantothenate biosynthesis in Catenaria anguillulae PL171

Class: Cofactor biosynthesis. Proteins placed by automatic annotation (unreviewed entries).

Sub-pathway: (R)-pantoate from 3-methyl-2-oxobutanoate
Step 1 of 2: 3-methyl-2-oxobutanoate hydroxymethyltransferase (EC 2.1.2.11). Genes: BCR44DRAFT_1434879 (A0A1Y2HNS8)
  (6R)-5,10-methylene-5,6,7,8-tetrahydrofolate + 3-methyl-2-oxobutanoate + H2O = 2-dehydropantoate + (6S)-5,6,7,8-tetrahydrofolate [RHEA:11824]

Sub-pathway: (R)-pantothenate from (R)-pantoate and beta-alanine
Step 1 of 1: pantoate--beta-alanine ligase (AMP-forming) (EC 6.3.2.1). Genes: BCR44DRAFT_1435612 (A0A1Y2HL35)
  (R)-pantoate + beta-alanine + ATP = (R)-pantothenate + AMP + diphosphate + H(+) [RHEA:10912]
